Organism: Punica granatum
Source: MapMan bin assignment (PLAZA 5.0)

Genes assigned to this bin (1):
- PGR083G0750

MapMan bin: RNA processing > RNA modification > thiolation > CTU1-URM1 pathway > CTU1-CTU2 tRNA thiouridylase complex > component CTU1
Identifier: 16.5.5.1.4.1
Parent bin: RNA processing > RNA modification > thiolation > CTU1-URM1 pathway > CTU1-CTU2 tRNA thiouridylase complex
